A KEGG organism pathway
Organism: Flavivirga eckloniae (Prokaryotes > Bacteria > Bacteroidota > Flavivirga)
Projected from a reference pathway through KEGG orthologs, so not all of it need apply to this organism.

Reaction sequence 1 (genes listed for only part of it):
1. L-Tryptophan => L-Formylkynurenine. L-Tryptophan + Oxygen <=> L-Formylkynurenine (R00678, EC 1.13.11.11). Catalysed by tryptophan 2,3-dioxygenase: C1H87_13985.
2. L-Formylkynurenine => L-Kynurenine. Reaction R01959. No gene is listed for this step.
3. L-Kynurenine => 3-Hydroxy-L-kynurenine. L-Kynurenine + Oxygen + NADPH + H+ <=> 3-Hydroxy-L-kynurenine + NADP+ + H2O (R01960, EC 1.14.13.9). Catalysed by kynurenine 3-monooxygenase: C1H87_06600.
4. 3-Hydroxy-L-kynurenine => 3-Hydroxyanthranilate. 3-Hydroxy-L-kynurenine + H2O <=> 3-Hydroxyanthranilate + L-Alanine (R02668, EC 3.7.1.3). Catalysed by kynureninase: kynU (C1H87_06590).
5. 3-Hydroxyanthranilate => 2-Amino-3-carboxymuconate semialdehyde. 3-Hydroxyanthranilate + Oxygen <=> 2-Amino-3-carboxymuconate semialdehyde (R02665, EC 1.13.11.6). Catalysed by 3-hydroxyanthranilate 3,4-dioxygenase: C1H87_06625.
6. 2-Amino-3-carboxymuconate semialdehyde => 2-Aminomuconate semialdehyde. 2-Amino-3-carboxymuconate semialdehyde <=> 2-Aminomuconate semialdehyde + CO2 (R04323, EC 4.1.1.45). Catalysed by aminocarboxymuconate-semialdehyde decarboxylase: C1H87_06630.
7. 2-Aminomuconate semialdehyde => 2-Aminomuconate. 2-Aminomuconate semialdehyde + NAD+ + H2O <=> 2-Aminomuconate + H+ + NADH (R03889, EC 1.2.1.32). Catalysed by aminomuconate-semialdehyde/2-hydroxymuconate-6-semialdehyde dehydrogenase: C1H87_06615.

Further reactions:
- Indole-3-acetaldehyde => Indole-3-acetate. Indole-3-acetaldehyde + NAD+ + H2O <=> Indole-3-acetate + NADH + H+ (R02678, EC 1.2.1.3). Catalysed by aldehyde dehydrogenase (NAD+): C1H87_01780.
- (Indol-3-yl)acetamide => Indole-3-acetate. (Indol-3-yl)acetamide + H2O <=> Indole-3-acetate + Ammonia (R03096, EC 3.5.1.4). Catalysed by amidase: C1H87_02885.
- 3-Indoleacetonitrile => Indole-3-acetate. 3-Indoleacetonitrile + 2 H2O <=> Indole-3-acetate + Ammonia (R03093, EC 3.5.5.1). Catalysed by nitrilase: C1H87_16400.
- L-Formylkynurenine => Formylanthranilate. L-Formylkynurenine + H2O <=> Formylanthranilate + L-Alanine (R03936, EC 3.7.1.3). Catalysed by kynureninase: kynU.
- L-Kynurenine => Anthranilate. L-Kynurenine + H2O <=> Anthranilate + L-Alanine (R00987, EC 3.7.1.3). Catalysed by kynureninase: kynU.
- 2-Oxoadipate => Glutaryl-CoA. 2-Oxoadipate + CoA + NAD+ <=> Glutaryl-CoA + CO2 + NADH + H+ (R01933, EC 1.2.1.-). Catalysed by dihydrolipoyl dehydrogenase: lpdA (C1H87_02910), lpdA (C1H87_21535); 2-oxoglutarate dehydrogenase E2 component (dihydrolipoamide succinyltransferase): C1H87_05565, C1H87_09810.
- Glutaryl-CoA => Crotonoyl-CoA. Glutaryl-CoA + Electron-transferring flavoprotein <=> Crotonoyl-CoA + Reduced electron-transferring flavoprotein + CO2 (R02488, EC 1.3.8.6). Catalysed by glutaryl-CoA dehydrogenase: C1H87_15040.
- Acetoacetyl-CoA => Acetyl-CoA. 2 Acetyl-CoA <=> CoA + Acetoacetyl-CoA (R00238, EC 2.3.1.9). Catalysed by acetyl-CoA C-acetyltransferase: C1H87_21605.
- 2-Aminomuconate => gamma-Oxalocrotonate. 2-Aminomuconate + H2O <=> gamma-Oxalocrotonate + Ammonia (R03887, EC 3.5.99.5). Catalysed by 2-aminomuconate deaminase: C1H87_06605.
- 5-Hydroxyindoleacetaldehyde => 5-Hydroxyindoleacetate. 5-Hydroxyindoleacetaldehyde + NAD+ + H2O <=> 5-Hydroxyindoleacetate + H+ + NADH (R04903, EC 1.2.1.3). Catalysed by aldehyde dehydrogenase (NAD+): C1H87_01780.

This pathway is Tryptophan metabolism - Flavivirga eckloniae.
KEGG pathway fek00380
Class: Metabolism > Amino acid metabolism
